XMP biosynthesis via de novo pathway in Zingiber officinale

Class: Purine metabolism. Proteins placed by automatic annotation (unreviewed entries).

Sub-pathway: XMP from IMP
Step 1 of 1: IMP dehydrogenase (EC 1.1.1.205). Genes: ZIOFF_036223 (A0A8J5GHW5), ZIOFF_032631 (A0A8J5L1E0)
  IMP + NAD(+) + H2O = XMP + NADH + H(+) [RHEA:11708]
